Organism: Planktothrix serta PCC 8927. Proteins placed by automatic annotation (unreviewed entries).

Sub-pathway: sulfite from sulfate
Step 1 of 3: sulfate adenylyltransferase (EC 2.7.7.4). Genes: sat (PL8927_900132, A0A7Z9C2E4)
  sulfate + ATP + H(+) = adenosine 5'-phosphosulfate + diphosphate [RHEA:18133]
Step 2 of 3: adenylyl-sulfate kinase (EC 2.7.1.25). Genes: cysC (PL8927_170070, A0A7Z9DV30)
  adenosine 5'-phosphosulfate + ATP = 3'-phosphoadenylyl sulfate + ADP + H(+) [RHEA:24152]
Step 3 of 3: phosphoadenylyl-sulfate reductase (thioredoxin) (EC 1.8.4.8). Genes: cysH (PL8927_550045, A0A7Z9DYU5)
  [thioredoxin]-disulfide + sulfite + adenosine 3',5'-bisphosphate + 2 H(+) = [thioredoxin]-dithiol + 3'-phosphoadenylyl sulfate [RHEA:11724]

Pathway: hydrogen sulfide biosynthesis (sulfur metabolism) in Planktothrix serta PCC 8927.
